One subsystem of Path2Models BMID000000141818, a genome-scale metabolic model of Acinetobacter sp. (strain JCM 1667 / KCTC 23045 / DR1): 1 reaction and 1 gene.
The model assigns no subsystems; reactions are grouped by the KEGG pathway of their KEGG reaction, so a group may be only a fragment of its pathway. Arrows are two-way because the pipeline did not curate directions.

- 2 H(+) + NADH(2-) + flavin mononucleotide ⇌ FMNH2 + NAD(+) in the intracellular. FMNH2:NAD+ oxidoreductase (EC 1.5.1.-, 1.5.1.29, 1.5.1.39, 1.5.1.41, 1.5.1.42), encoded by msuE [AOLE_00860].

Subsystem: Biosynthesis of type II polyketide products